MapMan bin: Solute transport > carrier-mediated transport > BART superfamily > BASS family > small solute transporter (BASS)
Species: Oryza sativa Japonica Group
Database: MapMan bin assignment (MapMan store resource 541)
Identifier: 24.2.5.1.2
Parent bin: Solute transport > carrier-mediated transport > BART superfamily > BASS family

Genes assigned to this bin (1):
- LOC4329548 (probable sodium/metabolite cotransporter BASS4, chloroplastic)
